A KEGG organism pathway
Organism: Luteolibacter sp. LG18 (Prokaryotes > Bacteria > Verrucomicrobiota > Luteolibacter)
The steps and any description are KEGG's general ones. This genome's genes are matched to them by orthology.

[Reactions]
  UDP-glucose => UDP-glucuronate. UDP-glucose + H2O + 2 NAD+ <=> UDP-glucuronate + 2 NADH + 2 H+ (R00286, EC 1.1.1.22). Catalysed by UDPglucose 6-dehydrogenase: nsd (llg_22660).
  2,5-Dioxopentanoate <=> 2-Oxoglutarate. 2,5-Dioxopentanoate + NADP+ + H2O <=> 2-Oxoglutarate + NADPH + H+ (R00264, EC 1.2.1.26). Catalysed by 2,5-dioxopentanoate dehydrogenase: llg_03530.

The pathway described above: Ascorbate and aldarate metabolism - Luteolibacter sp. LG18
KEGG pathway lui00053
Class: Metabolism > Carbohydrate metabolism
